Reactions with no subsystem in Borrelia coriaceae Co53
Subsystem of EMBL GEMs Borrelia coriaceae Co53, a genome-scale metabolic model of Borrelia coriaceae Co53. It holds 8 reactions and 5 genes.

- 2 S-Adenosyl-L-methionine + Coproporphyrinogen III + 2 NADPH + 2 Ferredoxin (oxidized form 4:2) -> 2 CO2 + 2 5'-Deoxyadenosine + 2 H+ + 2 L-Methionine + 2 NADP+ + Protoporphyrinogen IX + 2 Ferredoxin (reduced form 4:2) in the cytosol. Oxygen Independent coproporphyrinogen-III oxidase, encoded by WP_025408240.1.
- 0.000215957 10-Formyltetrahydrofolate + 0.497466 L-Alanine + 0.000215957 S-Adenosyl-L-methionine + 0.286451 L-Arginine + 0.233442 L-Asparagine + 0.233442 L-Aspartate + 52.4155 ATP + 0.00504062 Calcium + 0.00504062 Chloride + 0.000557809 CoA + 9.68419e-05 Co2+ + 0.129292 CTP + 0.000686609 Cu2+ + 0.0886878 L-Cysteine + 0.0253397 DATP + 0.0261638 DCTP + 0.0261638 DGTP + 0.0253397 DTTP + 0.000215957 FAD + 0.00650293 Fe2+ + 0.00756142 Fe3+ + 0.254849 L-Glutamine + 0.254849 L-Glutamate + 0.59329 Glycine + 0.208303 GTP + 47.0666 H2O + 0.0917461 L-Histidine + 0.281354 L-Isoleucine + 0.189029 Potassium + 0.436303 L-Leucine + 0.332324 L-Lysine + 0.148832 L-Methionine + 0.00840103 Magnesium + 0.000215957 5,10-Methylenetetrahydrofolate + 0.000669178 Mn2+ + 9.68419e-05 Menaquinol 8 + 0.00177318 NAD+ + 0.000432883 NADP+ + 0.179414 L-Phenylalanine + 0.214074 L-Proline + 0.000215957 Pyridoxal 5'-phosphate + 0.000215957 Riboflavin + 0.208977 L-Serine + 0.004201 Sulfate + 0.000215957 5,6,7,8-Tetrahydrofolate + 0.000215957 Thiamine diphosphate + 0.245675 L-Threonine + 0.0550478 L-Tryptophan + 0.133541 L-Tyrosine + 0.0968419 Undecaprenyl-diphospho-N-acetylmuramoyl-(N-acetylglucosamine)-L-ala-D-glu-meso-2,6-diaminopimeloyl-D-ala-D-ala + 0.139553 UTP + 0.409798 L-Valine + 0.000330231 Zinc -> 52.2462 ADP + 52.2462 H+ + 52.242 Phosphate + 0.749462 Diphosphate in the cytosol. Biomass reaction, no gene assigned.
- Oxidized glutathione + 2 H2O <-> 2 Reduced glutathione + Hydrogen peroxide in the extracellular space. Glutathione peroxidase, encoded by WP_081725110.1.
- Acetoacetyl-CoA + Acetyl-CoA + H2O -> CoA + H+ + Hydroxymethylglutaryl CoA in the cytosol. Hydroxymethylglutaryl CoA synthase (ir) (EC 2.3.3.10), encoded by WP_025408267.1.
- 2 H+ + 2 NADPH + Hydroxymethylglutaryl CoA -> CoA + 2 NADP+ + R Mevalonate in the cytosol. Hydroxymethylglutaryl CoA reductase (ir) (EC 1.1.1.34), encoded by WP_025408269.1.
- Nicotinate D-ribonucleotide + Diphosphate <-> H+ + Nicotinate + 5-Phospho-alpha-D-ribose 1-diphosphate in the cytosol. Nicotinate phosphoribosyltransferase, no gene assigned.
- 3-Phospho-D-glyceroyl phosphate + ADP <-> 3-Phospho-D-glycerate + ATP in the cytosol. Phosphoglycerate kinase, encoded by WP_025407740.1.
- 2 Reduced glutathione + S-Sulfo-L-cysteine <-> L-Cysteine + Oxidized glutathione + H+ + Sulfite in the cytosol. SCYSSL, no gene assigned.